Organism: Lactuca sativa
Source: MapMan bin assignment (PLAZA 5.0)

Genes assigned to this bin (3):
- Lsat_1_v5_gn_0_43980
- Lsat_1_v5_gn_0_46200
- Lsat_1_v5_gn_2_116541

MapMan bin: Amino acid metabolism > biosynthesis > glutamate family > histidine > histidinol dehydrogenase
Identifier: 4.1.1.2.9
Parent bin: Amino acid metabolism > biosynthesis > glutamate family > histidine
